EMBL GEMs Actinokineospora bangkokensis 44EHW: Fatty acid activation
Organism: Actinokineospora bangkokensis 44EHW
6 reactions and 7 genes.
The model file names no subsystems; reactions are grouped by the subsystem or pathway that their identifiers have in BiGG, VMH, KEGG or MetaCyc, so a group may be only a fragment of its pathway.

- ATP + Coenzyme A + Hexadecanoate (n-C16:0) => AMP + Palmitoyl-CoA (n-C16:0CoA) + Diphosphate in the cytosol. Fatty acid  CoA ligase  hexadecanoate (EC 6.2.1.3), encoded by WP_075974649.1 or WP_075975780.1 or WP_075976150.1 or WP_075976466.1 or WP_075978076.1 or WP_075978119.1 or WP_084793933.1.
- ATP + Coenzyme A + Hexadecenoate (n-C16:1) => AMP + Hexadecenoyl-CoA (n-C16:1CoA) + Diphosphate in the cytosol. Fatty acid  CoA ligase  hexadecenoate, encoded by WP_075974649.1 or WP_075975780.1 or WP_075976150.1 or WP_075976466.1 or WP_075978076.1.
- ATP + Coenzyme A + Octadecanoate (n-C18:0) => AMP + Diphosphate + Stearoyl-CoA (n-C18:0CoA) in the cytosol. Fatty acid  CoA ligase  octadecanoate (EC 6.2.1.3), encoded by WP_075976466.1.
- ATP + Coenzyme A + Octadecenoate (n-C18:1) => AMP + Octadecenoyl-CoA (n-C18:1CoA) + Diphosphate in the cytosol. Fatty acid  CoA ligase  octadecenoate, encoded by WP_075974649.1 or WP_075975780.1 or WP_075976150.1 or WP_075976466.1 or WP_075978076.1.
- ATP + Coenzyme A + Arachidic acid => AMP + Diphosphate + Arachidyl coenzyme A in the cytosol. Fatty-acid--CoA ligase, encoded by WP_075976466.1.
- ATP + Coenzyme A + Octanoate (n-C8:0) => AMP + Octanoyl-CoA (n-C8:0CoA) + Diphosphate in the cytosol. Fatty-acid--CoA ligase (octanoate) (EC 6.2.1.3), encoded by WP_075976466.1 or WP_084793933.1.